Pathway: Fatty acid elongation - Olea europaea var. sylvestris (wild olive)
KEGG pathway oeu00062
Organism: Olea europaea var. sylvestris (wild olive) (Eukaryotes > Plants > Eudicots > Olive family)
The steps and any description are KEGG's general ones. This genome's genes are matched to them by orthology.
Class: Metabolism > Lipid metabolism

Reactions:
- trans-2,3-Dehydroacyl-CoA => Acyl-CoA. Acyl-CoA + NADP+ <=> trans-2,3-Dehydroacyl-CoA + NADPH + H+ (R07162, EC 1.3.1.38). Catalysed by mitochondrial enoyl-[acyl-carrier protein] reductase / trans-2-enoyl-CoA reductase: 111389490.
- trans-Hex-2-enoyl-CoA => Hexanoyl-CoA. trans-Hex-2-enoyl-CoA + NADPH + H+ <=> Hexanoyl-CoA + NADP+ (R06985, EC 1.3.1.38). Catalysed by mitochondrial enoyl-[acyl-carrier protein] reductase / trans-2-enoyl-CoA reductase: 111389490.
- trans-Oct-2-enoyl-CoA => Octanoyl-CoA. Octanoyl-CoA + NADP+ <=> trans-Oct-2-enoyl-CoA + NADPH + H+ (R03776, EC 1.3.1.38). Catalysed by mitochondrial enoyl-[acyl-carrier protein] reductase / trans-2-enoyl-CoA reductase: 111389490.
- trans-Dec-2-enoyl-CoA => Decanoyl-CoA. Decanoyl-CoA + NADP+ <=> trans-Dec-2-enoyl-CoA + NADPH + H+ (R04753, EC 1.3.1.38). Catalysed by mitochondrial enoyl-[acyl-carrier protein] reductase / trans-2-enoyl-CoA reductase: 111389490.
- 2-trans-Dodecenoyl-CoA => Lauroyl-CoA. Lauroyl-CoA + NADP+ <=> 2-trans-Dodecenoyl-CoA + NADPH + H+ (R03856, EC 1.3.1.38). Catalysed by mitochondrial enoyl-[acyl-carrier protein] reductase / trans-2-enoyl-CoA reductase: 111389490.
- trans-Tetradec-2-enoyl-CoA => Tetradecanoyl-CoA. Tetradecanoyl-CoA + NADP+ <=> trans-Tetradec-2-enoyl-CoA + NADPH + H+ (R03989, EC 1.3.1.38). Catalysed by mitochondrial enoyl-[acyl-carrier protein] reductase / trans-2-enoyl-CoA reductase: 111389490.
- trans-Hexadec-2-enoyl-CoA => Palmitoyl-CoA. Palmitoyl-CoA + NADP+ <=> trans-Hexadec-2-enoyl-CoA + NADPH + H+ (R01278, EC 1.3.1.38). Catalysed by mitochondrial enoyl-[acyl-carrier protein] reductase / trans-2-enoyl-CoA reductase: 111389490.
- Palmitoyl-CoA => Hexadecanoic acid. Palmitoyl-CoA + H2O <=> CoA + Hexadecanoic acid (R01274, EC 3.1.2.2, 3.1.2.22). Catalysed by acyl-coenzyme A thioesterase 1/2/4: 111385612, 111382570; palmitoyl-protein thioesterase: 111367084, 111380070, 111382275.
- Malonyl-CoA + Very-long-chain acyl-CoA => Very-long-chain 3-oxoacyl-CoA. Very-long-chain acyl-CoA + Malonyl-CoA <=> Very-long-chain 3-oxoacyl-CoA + CO2 + CoA (R10825, EC 2.3.1.199). Catalysed by 3-ketoacyl-CoA synthase: 111407713, 111381588, 111398056, 111374523, 111388259, 111383577, 111403197, 111405499, 111406578, 111408945, 111394334, 111406947, 111380039, 111374909, 111369480, 111394090, 111398707, 111401043, 111383590, 111390926, 111397246, 111372678, 111377249, 111379525, 111382808, 111389048, 111407565, 111388105, 111393382.
- Very-long-chain 3-oxoacyl-CoA => Very-long-chain (3R)-3-hydroxyacyl-CoA. Very-long-chain (3R)-3-hydroxyacyl-CoA + NADP+ <=> Very-long-chain 3-oxoacyl-CoA + NADPH + H+ (R10826, EC 1.1.1.330). Catalysed by 17beta-estradiol 17-dehydrogenase / very-long-chain 3-oxoacyl-CoA reductase: 111369307, 111396918, 111409293.
- Very-long-chain (3R)-3-hydroxyacyl-CoA => Very-long-chain trans-2,3-dehydroacyl-CoA. Very-long-chain (3R)-3-hydroxyacyl-CoA <=> Very-long-chain trans-2,3-dehydroacyl-CoA + H2O (R10827, EC 4.2.1.134). Catalysed by very-long-chain (3R)-3-hydroxyacyl-CoA dehydratase: 111388239, 111410069, 111393815.
- Very-long-chain trans-2,3-dehydroacyl-CoA => Long-chain acyl-CoA. Very-long-chain acyl-CoA + NADP+ <=> Very-long-chain trans-2,3-dehydroacyl-CoA + NADPH + H+ (R10828, EC 1.3.1.93). Catalysed by very-long-chain enoyl-CoA reductase: 111397371, 111406020.
- Long-chain acyl-CoA => Long-chain fatty acid. Long-chain acyl-CoA + H2O <=> Long-chain fatty acid + CoA (R09450, EC 3.1.2.2). Catalysed by acyl-coenzyme A thioesterase 1/2/4: 111385612, 111382570.

Compounds on the reference map, across all species:
Acetyl-CoA; Acyl-CoA; Malonyl-CoA; Butanoyl-CoA; Palmitoyl-CoA; Fatty acid; Hexadecanoic acid; 3-Oxoacyl-CoA; 2,3-Dehydroacyl-CoA; Long-chain fatty acid; (3S)-3-Hydroxyacyl-CoA; trans-2,3-Dehydroacyl-CoA; Lauroyl-CoA; Octanoyl-CoA; Tetradecanoyl-CoA; Long-chain acyl-CoA; 2-trans-Dodecenoyl-CoA; (S)-3-Hydroxyhexadecanoyl-CoA; 3-Oxopalmitoyl-CoA; (S)-3-Hydroxytetradecanoyl-CoA; 3-Oxotetradecanoyl-CoA; (S)-3-Hydroxydodecanoyl-CoA; 3-Oxododecanoyl-CoA; (S)-Hydroxydecanoyl-CoA; 3-Oxodecanoyl-CoA; (S)-3-Hydroxyoctanoyl-CoA; 3-Oxooctanoyl-CoA; (S)-Hydroxyhexanoyl-CoA; 3-Oxohexanoyl-CoA; Hexanoyl-CoA; trans-Hex-2-enoyl-CoA; trans-Hexadec-2-enoyl-CoA; trans-Tetradec-2-enoyl-CoA; Decanoyl-CoA; trans-Dec-2-enoyl-CoA; trans-Oct-2-enoyl-CoA; Very-long-chain acyl-CoA; Very-long-chain 3-oxoacyl-CoA; Very-long-chain (3R)-3-hydroxyacyl-CoA; Very-long-chain trans-2,3-dehydroacyl-CoA

Modules complete in this genome:
- Fatty acid elongation in endoplasmic reticulum (M00415)

Related pathways:
- Fatty acid degradation; Cutin, suberine and wax biosynthesis
